Organism: Spizaetus tyrannus. Proteins placed by automatic annotation (unreviewed entries).

Member: trimethyllysine dioxygenase (EC 1.14.11.8). Genes: Tmlhe (SPITYR_R05032, A0A7L0C0U3)
  N(6),N(6),N(6)-trimethyl-L-lysine + 2-oxoglutarate + O2 = (3S)-3-hydroxy-N(6),N(6),N(6)-trimethyl-L-lysine + succinate + CO2 [RHEA:14181]

Pathway: carnitine biosynthesis (amine and polyamine biosynthesis) in Spizaetus tyrannus.
